Terpenoid backbone biosynthesis in Lactobacillus amylovorus 30SC
Subsystem of AGORA2 Lactobacillus amylovorus 30SC, a genome-scale metabolic model of Lactobacillus amylovorus 30SC, version 2.01. It holds 6 reactions and 3 genes.
Reactions are grouped by the subsystem they have in other AGORA2 strains.

1. 1-deoxy-D-xylulose 5-phosphate synthase, EC 4.1.3.37
   Glyceraldehyde 3-phosphate + H+ + Pyruvate → CO2 + 1-deoxy-D-xylulose 5-phosphate  (cytoplasm)
   Genes: 891391.3.350.peg

2. Hexaprenyl-pyrophosphate-synthase, EC 2.5.1.83
   Farnesyl diphosphate + 3 Isopentenyl diphosphate → all-trans-Hexaprenyl diphosphate + 3 Diphosphate  (cytoplasm)

3. trans-hexaprenyltranstransferase, EC 2.5.1.30
   all-trans-Hexaprenyl diphosphate + Isopentenyl diphosphate → all-trans-Heptaprenyl diphosphate + Diphosphate  (cytoplasm)

4. all-trans-Heptaprenyltransferase, EC 2.5.1.90
   all-trans-Heptaprenyl diphosphate + Isopentenyl diphosphate → all-trans-Octaprenyl diphosphate + Diphosphate  (cytoplasm)

5. dimethylallyl-diphosphate:leachianone-G 2-dimethylallyltransferase
   Dimethylallyl diphosphate + Leachianone G ⇌ Diphosphate + Sophoraflavanone G  (cytoplasm)
   Genes: LAC30SC_RS07935

6. S-prenyl-L-cysteine:oxygen oxidoreductase
   H2O + O2 + Prenyl-L-cysteine → L-cysteine + Hydrogen peroxide + Prenal  (cytoplasm)
   Genes: WP_013438086.1

Genes: 891391.3.350.peg, LAC30SC_RS07935, WP_013438086.1